# C.cajan_42913 targets

Organism: Cajanus cajan
Source: PlantRegMap
Method: promoter motif matches that lie in conserved elements or pass the FunTFBS conservation filter

Targets with a functional binding site (FunTFBS) (370):
C.cajan_00056, C.cajan_00224, C.cajan_00230, C.cajan_00305, C.cajan_00492, C.cajan_00726, C.cajan_00997, C.cajan_01193, C.cajan_01348, C.cajan_01472, C.cajan_01486, C.cajan_01673, C.cajan_01702, C.cajan_01703, C.cajan_01764, C.cajan_01815, C.cajan_01908, C.cajan_02255, C.cajan_02431, C.cajan_02508, C.cajan_02595, C.cajan_02601, C.cajan_02905, C.cajan_03069, C.cajan_03179,
C.cajan_03210, C.cajan_03285, C.cajan_03383, C.cajan_03437, C.cajan_03476, C.cajan_03526, C.cajan_03877, C.cajan_03950, C.cajan_03957, C.cajan_03958, C.cajan_03989, C.cajan_04026, C.cajan_04057, C.cajan_04202, C.cajan_04300, C.cajan_04367, C.cajan_04497, C.cajan_04524, C.cajan_04549, C.cajan_04860, C.cajan_04883, C.cajan_05295, C.cajan_05314, C.cajan_05455, C.cajan_05481,
C.cajan_05492, C.cajan_05716, C.cajan_05786, C.cajan_06005, C.cajan_06130, C.cajan_06131, C.cajan_06197, C.cajan_06286, C.cajan_06527, C.cajan_06562, C.cajan_06565, C.cajan_06566, C.cajan_06568, C.cajan_06734, C.cajan_07003, C.cajan_07025, C.cajan_07041, C.cajan_07072, C.cajan_07217, C.cajan_07664, C.cajan_07744, C.cajan_07915, C.cajan_07959, C.cajan_08044, C.cajan_08105,
C.cajan_08149, C.cajan_08154, C.cajan_08159, C.cajan_08464, C.cajan_08720, C.cajan_09032, C.cajan_09067, C.cajan_09171, C.cajan_09240, C.cajan_09333, C.cajan_09351, C.cajan_09361, C.cajan_09390, C.cajan_09441, C.cajan_09449, C.cajan_09487, C.cajan_09536, C.cajan_09572, C.cajan_09741, C.cajan_09867, C.cajan_10032, C.cajan_10050, C.cajan_10163, C.cajan_10169, C.cajan_10185,
C.cajan_10294, C.cajan_10511, C.cajan_10737, C.cajan_10782, C.cajan_10805, C.cajan_10809, C.cajan_10926, C.cajan_10951, C.cajan_11084, C.cajan_11093, C.cajan_11198, C.cajan_11315, C.cajan_11379, C.cajan_11406, C.cajan_11459, C.cajan_11661, C.cajan_11785, C.cajan_11817, C.cajan_11844, C.cajan_11860, C.cajan_11930, C.cajan_12084, C.cajan_12145, C.cajan_12352, C.cajan_12662,
C.cajan_12761, C.cajan_12773, C.cajan_12808, C.cajan_12837, C.cajan_12844, C.cajan_12886, C.cajan_13134, C.cajan_13135, C.cajan_13144, C.cajan_13313, C.cajan_13381, C.cajan_13399, C.cajan_13628, C.cajan_13648, C.cajan_13913, C.cajan_14031, C.cajan_14042, C.cajan_14323, C.cajan_14325, C.cajan_14425, C.cajan_14478, C.cajan_14697, C.cajan_15152, C.cajan_15159, C.cajan_15457,
C.cajan_15500, C.cajan_15575, C.cajan_16017, C.cajan_16075, C.cajan_16382, C.cajan_16427, C.cajan_16454, C.cajan_16474, C.cajan_16829, C.cajan_16830, C.cajan_16840, C.cajan_16879, C.cajan_16880, C.cajan_17093, C.cajan_17135, C.cajan_17652, C.cajan_17751, C.cajan_17932, C.cajan_18017, C.cajan_18115, C.cajan_18446, C.cajan_18732, C.cajan_18915, C.cajan_18952, C.cajan_19078,
C.cajan_19144, C.cajan_19275, C.cajan_19539, C.cajan_19574, C.cajan_19585, C.cajan_19646, C.cajan_19725, C.cajan_19832, C.cajan_20359, C.cajan_20487, C.cajan_20515, C.cajan_20785, C.cajan_20822, C.cajan_21024, C.cajan_21068, C.cajan_21248, C.cajan_21274, C.cajan_21344, C.cajan_21352, C.cajan_21424, C.cajan_22137, C.cajan_22144, C.cajan_22161, C.cajan_22629, C.cajan_22782,
C.cajan_23318, C.cajan_23386, C.cajan_23420, C.cajan_23990, C.cajan_23994, C.cajan_24274, C.cajan_24666, C.cajan_24879, C.cajan_24972, C.cajan_25089, C.cajan_25150, C.cajan_25260, C.cajan_25511, C.cajan_25523, C.cajan_25575, C.cajan_25794, C.cajan_25904, C.cajan_26002, C.cajan_26138, C.cajan_26163, C.cajan_26381, C.cajan_26482, C.cajan_26784, C.cajan_26893, C.cajan_27193,
C.cajan_27222, C.cajan_28099, C.cajan_28311, C.cajan_28334, C.cajan_28422, C.cajan_28534, C.cajan_28582, C.cajan_28603, C.cajan_28649, C.cajan_28731, C.cajan_28810, C.cajan_28834, C.cajan_29041, C.cajan_29185, C.cajan_29278, C.cajan_29351, C.cajan_29694, C.cajan_29704, C.cajan_29708, C.cajan_29820, C.cajan_30008, C.cajan_30165, C.cajan_30208, C.cajan_30220, C.cajan_30248,
C.cajan_30442, C.cajan_30677, C.cajan_30706, C.cajan_30804, C.cajan_31119, C.cajan_31201, C.cajan_31659, C.cajan_31701, C.cajan_31781, C.cajan_31921, C.cajan_31977, C.cajan_32131, C.cajan_32230, C.cajan_32294, C.cajan_32312, C.cajan_32313, C.cajan_32382, C.cajan_32439, C.cajan_32582, C.cajan_32656, C.cajan_32766, C.cajan_32981, C.cajan_33232, C.cajan_33255, C.cajan_33479,
C.cajan_33512, C.cajan_33853, C.cajan_33875, C.cajan_34064, C.cajan_34099, C.cajan_34237, C.cajan_34284, C.cajan_34765, C.cajan_34990, C.cajan_35218, C.cajan_35240, C.cajan_35461, C.cajan_35734, C.cajan_35857, C.cajan_36087, C.cajan_36091, C.cajan_36177, C.cajan_36179, C.cajan_36377, C.cajan_36490, C.cajan_36596, C.cajan_36648, C.cajan_36656, C.cajan_36907, C.cajan_37074,
C.cajan_37337, C.cajan_37496, C.cajan_37582, C.cajan_37656, C.cajan_37657, C.cajan_37731, C.cajan_37751, C.cajan_37870, C.cajan_37929, C.cajan_37964, C.cajan_38108, C.cajan_38204, C.cajan_38227, C.cajan_38352, C.cajan_38862, C.cajan_38927, C.cajan_39129, C.cajan_39165, C.cajan_39395, C.cajan_39540, C.cajan_39923, C.cajan_39957, C.cajan_39983, C.cajan_39985, C.cajan_40102,
C.cajan_40226, C.cajan_40233, C.cajan_40270, C.cajan_40312, C.cajan_40905, C.cajan_40962, C.cajan_41107, C.cajan_41126, C.cajan_41268, C.cajan_41485, C.cajan_41545, C.cajan_41555, C.cajan_41591, C.cajan_41603, C.cajan_41715, C.cajan_41980, C.cajan_42066, C.cajan_42101, C.cajan_42445, C.cajan_42617, C.cajan_42637, C.cajan_42783, C.cajan_42814, C.cajan_42979, C.cajan_43187,
C.cajan_43222, C.cajan_43373, C.cajan_43388, C.cajan_44159, C.cajan_44357, C.cajan_44364, C.cajan_44443, C.cajan_44487, C.cajan_44779, C.cajan_45207, C.cajan_45347, C.cajan_45642, C.cajan_45955, C.cajan_46090, C.cajan_46120, C.cajan_46693, C.cajan_47280, C.cajan_47362, C.cajan_47692, C.cajan_48201

Targets with a motif in a conserved element (1232):
C.cajan_00038, C.cajan_00040, C.cajan_00043, C.cajan_00174, C.cajan_00207, C.cajan_00249, C.cajan_00304, C.cajan_00326, C.cajan_00376, C.cajan_00399, C.cajan_00452, C.cajan_00518, C.cajan_00532, C.cajan_00558, C.cajan_00559, C.cajan_00569, C.cajan_00581, C.cajan_00654, C.cajan_00695, C.cajan_00742, C.cajan_00794, C.cajan_00808, C.cajan_00839, C.cajan_00878, C.cajan_00954,
C.cajan_00960, C.cajan_00966, C.cajan_01004, C.cajan_01013, C.cajan_01046, C.cajan_01047, C.cajan_01178, C.cajan_01220, C.cajan_01236, C.cajan_01259, C.cajan_01312, C.cajan_01318, C.cajan_01321, C.cajan_01355, C.cajan_01359, C.cajan_01365, C.cajan_01384, C.cajan_01483, C.cajan_01517, C.cajan_01594, C.cajan_01620, C.cajan_01631, C.cajan_01657, C.cajan_01670, C.cajan_01682,
C.cajan_01725, C.cajan_01739, C.cajan_01765, C.cajan_01770, C.cajan_01781, C.cajan_01787, C.cajan_01814, C.cajan_01823, C.cajan_01834, C.cajan_01874, C.cajan_01890, C.cajan_01900, C.cajan_01951, C.cajan_01991, C.cajan_02100, C.cajan_02215, C.cajan_02242, C.cajan_02250, C.cajan_02256, C.cajan_02298, C.cajan_02321, C.cajan_02448, C.cajan_02450, C.cajan_02452, C.cajan_02482,
C.cajan_02616, C.cajan_02618, C.cajan_02620, C.cajan_02659, C.cajan_02672, C.cajan_02680, C.cajan_02746, C.cajan_02870, C.cajan_02976, C.cajan_03059, C.cajan_03110, C.cajan_03124, C.cajan_03236, C.cajan_03332, C.cajan_03388, C.cajan_03436, C.cajan_03504, C.cajan_03597, C.cajan_03636, C.cajan_03641, C.cajan_03667, C.cajan_03691, C.cajan_03774, C.cajan_03779, C.cajan_03790,
C.cajan_03823, C.cajan_03928, C.cajan_03934, C.cajan_03939, C.cajan_04014, C.cajan_04056, C.cajan_04076, C.cajan_04085, C.cajan_04125, C.cajan_04141, C.cajan_04272, C.cajan_04297, C.cajan_04299, C.cajan_04382, C.cajan_04386, C.cajan_04395, C.cajan_04453, C.cajan_04486, C.cajan_04682, C.cajan_04767, C.cajan_04789, C.cajan_04832, C.cajan_04918, C.cajan_05099, C.cajan_05134,
C.cajan_05164, C.cajan_05176, C.cajan_05185, C.cajan_05225, C.cajan_05237, C.cajan_05256, C.cajan_05270, C.cajan_05315, C.cajan_05380, C.cajan_05407, C.cajan_05444, C.cajan_05508, C.cajan_05512, C.cajan_05547, C.cajan_05555, C.cajan_05575, C.cajan_05598, C.cajan_05612, C.cajan_05617, C.cajan_05723, C.cajan_05768, C.cajan_05812, C.cajan_05826, C.cajan_05837, C.cajan_05841,
C.cajan_05858, C.cajan_05892, C.cajan_05959, C.cajan_05965, C.cajan_05973, C.cajan_05985, C.cajan_05989, C.cajan_05994, C.cajan_06088, C.cajan_06156, C.cajan_06157, C.cajan_06196, C.cajan_06232, C.cajan_06252, C.cajan_06300, C.cajan_06371, C.cajan_06492, C.cajan_06513, C.cajan_06516, C.cajan_06604, C.cajan_06612, C.cajan_06634, C.cajan_06666, C.cajan_06705, C.cajan_06706,
C.cajan_06710, C.cajan_06798, C.cajan_06803, C.cajan_06806, C.cajan_06814, C.cajan_06816, C.cajan_06840, C.cajan_06948, C.cajan_06962, C.cajan_06965, C.cajan_06972, C.cajan_06973, C.cajan_07008, C.cajan_07021, C.cajan_07043, C.cajan_07078, C.cajan_07099, C.cajan_07108, C.cajan_07160, C.cajan_07209, C.cajan_07216, C.cajan_07218, C.cajan_07228, C.cajan_07258, C.cajan_07261,
C.cajan_07319, C.cajan_07324, C.cajan_07333, C.cajan_07342, C.cajan_07372, C.cajan_07378, C.cajan_07384, C.cajan_07477, C.cajan_07479, C.cajan_07481, C.cajan_07512, C.cajan_07534, C.cajan_07608, C.cajan_07618, C.cajan_07665, C.cajan_07689, C.cajan_07702, C.cajan_07706, C.cajan_07776, C.cajan_07820, C.cajan_07824, C.cajan_07858, C.cajan_07862, C.cajan_07970, C.cajan_07988,
C.cajan_08050, C.cajan_08095, C.cajan_08113, C.cajan_08137, C.cajan_08139, C.cajan_08143, C.cajan_08155, C.cajan_08162, C.cajan_08179, C.cajan_08297, C.cajan_08301, C.cajan_08305, C.cajan_08342, C.cajan_08343, C.cajan_08452, C.cajan_08457, C.cajan_08479, C.cajan_08504, C.cajan_08559, C.cajan_08642, C.cajan_08674, C.cajan_08770, C.cajan_08827, C.cajan_08829, C.cajan_08893,
C.cajan_08896, C.cajan_08951, C.cajan_09048, C.cajan_09096, C.cajan_09145, C.cajan_09147, C.cajan_09148, C.cajan_09212, C.cajan_09223, C.cajan_09231, C.cajan_09245, C.cajan_09270, C.cajan_09279, C.cajan_09287, C.cajan_09325, C.cajan_09391, C.cajan_09423, C.cajan_09450, C.cajan_09481, C.cajan_09495, C.cajan_09498, C.cajan_09521, C.cajan_09529, C.cajan_09534, C.cajan_09600,
C.cajan_09642, C.cajan_09709, C.cajan_09722, C.cajan_09762, C.cajan_09775, C.cajan_09812, C.cajan_09824, C.cajan_09842, C.cajan_09899, C.cajan_09900, C.cajan_09992, C.cajan_10008, C.cajan_10040, C.cajan_10064, C.cajan_10066, C.cajan_10078, C.cajan_10085, C.cajan_10142, C.cajan_10152, C.cajan_10207, C.cajan_10213, C.cajan_10276, C.cajan_10277, C.cajan_10312, C.cajan_10367,
C.cajan_10368, C.cajan_10451, C.cajan_10459, C.cajan_10479, C.cajan_10486, C.cajan_10503, C.cajan_10513, C.cajan_10524, C.cajan_10563, C.cajan_10579, C.cajan_10599, C.cajan_10609, C.cajan_10642, C.cajan_10701, C.cajan_10753, C.cajan_10759, C.cajan_10760, C.cajan_10822, C.cajan_10863, C.cajan_10877, C.cajan_10900, C.cajan_10901, C.cajan_10915, C.cajan_10930, C.cajan_10931,
C.cajan_10963, C.cajan_10991, C.cajan_11038, C.cajan_11042, C.cajan_11059, C.cajan_11064, C.cajan_11077, C.cajan_11094, C.cajan_11158, C.cajan_11183, C.cajan_11270, C.cajan_11290, C.cajan_11375, C.cajan_11398, C.cajan_11416, C.cajan_11478, C.cajan_11521, C.cajan_11544, C.cajan_11566, C.cajan_11567, C.cajan_11617, C.cajan_11717, C.cajan_11723, C.cajan_11858, C.cajan_11901,
C.cajan_11910, C.cajan_11911, C.cajan_11923, C.cajan_11934, C.cajan_11947, C.cajan_11982, C.cajan_11989, C.cajan_12035, C.cajan_12062, C.cajan_12082, C.cajan_12103, C.cajan_12156, C.cajan_12257, C.cajan_12295, C.cajan_12298, C.cajan_12309, C.cajan_12342, C.cajan_12343, C.cajan_12353, C.cajan_12369, C.cajan_12390, C.cajan_12394, C.cajan_12396, C.cajan_12443, C.cajan_12468,
C.cajan_12503, C.cajan_12508, C.cajan_12516, C.cajan_12525, C.cajan_12542, C.cajan_12566, C.cajan_12585, C.cajan_12605, C.cajan_12741, C.cajan_12756, C.cajan_12760, C.cajan_12790, C.cajan_12803, C.cajan_12823, C.cajan_12827, C.cajan_12845, C.cajan_12847, C.cajan_12877, C.cajan_12888, C.cajan_12889, C.cajan_12914, C.cajan_12935, C.cajan_12938, C.cajan_12944, C.cajan_13000,
C.cajan_13208, C.cajan_13220, C.cajan_13256, C.cajan_13260, C.cajan_13265, C.cajan_13276, C.cajan_13332, C.cajan_13356, C.cajan_13423, C.cajan_13433, C.cajan_13441, C.cajan_13486, C.cajan_13500, C.cajan_13507, C.cajan_13547, C.cajan_13590, C.cajan_13612, C.cajan_13649, C.cajan_13660, C.cajan_13687, C.cajan_13714, C.cajan_13786, C.cajan_13802, C.cajan_13807, C.cajan_13812,
C.cajan_13818, C.cajan_13826, C.cajan_13832, C.cajan_13860, C.cajan_13915, C.cajan_13933, C.cajan_13952, C.cajan_14014, C.cajan_14027, C.cajan_14053, C.cajan_14214, C.cajan_14233, C.cajan_14250, C.cajan_14267, C.cajan_14305, C.cajan_14310, C.cajan_14402, C.cajan_14405, C.cajan_14452, C.cajan_14518, C.cajan_14588, C.cajan_14616, C.cajan_14636, C.cajan_14834, C.cajan_15175,
C.cajan_15240, C.cajan_15286, C.cajan_15311, C.cajan_15434, C.cajan_15437, C.cajan_15493, C.cajan_15520, C.cajan_15550, C.cajan_15562, C.cajan_15573, C.cajan_15580, C.cajan_15583, C.cajan_15651, C.cajan_15696, C.cajan_15697, C.cajan_15702, C.cajan_15706, C.cajan_15737, C.cajan_15748, C.cajan_15751, C.cajan_15764, C.cajan_15844, C.cajan_15946, C.cajan_15976, C.cajan_16049,
C.cajan_16059, C.cajan_16073, C.cajan_16123, C.cajan_16300, C.cajan_16391, C.cajan_16398, C.cajan_16431, C.cajan_16467, C.cajan_16500, C.cajan_16642, C.cajan_16717, C.cajan_16822, C.cajan_16919, C.cajan_16925, C.cajan_16952, C.cajan_16988, C.cajan_17041, C.cajan_17074, C.cajan_17111, C.cajan_17132, C.cajan_17148, C.cajan_17186, C.cajan_17189, C.cajan_17215, C.cajan_17239,
C.cajan_17260, C.cajan_17330, C.cajan_17529, C.cajan_17548, C.cajan_17576, C.cajan_17584, C.cajan_17624, C.cajan_17657, C.cajan_17672, C.cajan_17673, C.cajan_17750, C.cajan_17768, C.cajan_17808, C.cajan_17812, C.cajan_17838, C.cajan_17890, C.cajan_17894, C.cajan_17916, C.cajan_17994, C.cajan_17999, C.cajan_18042, C.cajan_18057, C.cajan_18084, C.cajan_18183, C.cajan_18185,
C.cajan_18186, C.cajan_18216, C.cajan_18236, C.cajan_18239, C.cajan_18284, C.cajan_18285, C.cajan_18332, C.cajan_18335, C.cajan_18429, C.cajan_18433, C.cajan_18476, C.cajan_18492, C.cajan_18524, C.cajan_18554, C.cajan_18558, C.cajan_18574, C.cajan_18575, C.cajan_18625, C.cajan_18649, C.cajan_18686, C.cajan_18700, C.cajan_18758, C.cajan_18824, C.cajan_18825, C.cajan_18851,
C.cajan_18874, C.cajan_18906, C.cajan_18907, C.cajan_18913, C.cajan_18945, C.cajan_18984, C.cajan_18986, C.cajan_18990, C.cajan_19005, C.cajan_19025, C.cajan_19049, C.cajan_19070, C.cajan_19150, C.cajan_19153, C.cajan_19164, C.cajan_19257, C.cajan_19279, C.cajan_19284, C.cajan_19298, C.cajan_19309, C.cajan_19310, C.cajan_19349, C.cajan_19372, C.cajan_19387, C.cajan_19497,
C.cajan_19562, C.cajan_19584, C.cajan_19600, C.cajan_19620, C.cajan_19658, C.cajan_19720, C.cajan_19729, C.cajan_19746, C.cajan_19747, C.cajan_19753, C.cajan_19865, C.cajan_19867, C.cajan_19883, C.cajan_19887, C.cajan_19889, C.cajan_19900, C.cajan_19909, C.cajan_19910, C.cajan_19916, C.cajan_19921, C.cajan_19978, C.cajan_19980, C.cajan_20004, C.cajan_20041, C.cajan_20104,
C.cajan_20126, C.cajan_20158, C.cajan_20164, C.cajan_20312, C.cajan_20333, C.cajan_20340, C.cajan_20342, C.cajan_20356, C.cajan_20453, C.cajan_20513, C.cajan_20554, C.cajan_20562, C.cajan_20578, C.cajan_20601, C.cajan_20654, C.cajan_20738, C.cajan_20739, C.cajan_20868, C.cajan_20908, C.cajan_20919, C.cajan_20927, C.cajan_20939, C.cajan_21005, C.cajan_21036, C.cajan_21045,
C.cajan_21071, C.cajan_21084, C.cajan_21100, C.cajan_21230, C.cajan_21323, C.cajan_21396, C.cajan_21397, C.cajan_21458, C.cajan_21472, C.cajan_21505, C.cajan_21507, C.cajan_21531, C.cajan_21532, C.cajan_21538, C.cajan_21553, C.cajan_21582, C.cajan_21601, C.cajan_21628, C.cajan_21643, C.cajan_21656, C.cajan_21670, C.cajan_21696, C.cajan_21698, C.cajan_21701, C.cajan_21707,
C.cajan_21724, C.cajan_21731, C.cajan_21734, C.cajan_21767, C.cajan_21788, C.cajan_21797, C.cajan_21803, C.cajan_21926, C.cajan_21977, C.cajan_22112, C.cajan_22156, C.cajan_22211, C.cajan_22267, C.cajan_22402, C.cajan_22433, C.cajan_22493, C.cajan_22497, C.cajan_22520, C.cajan_22552, C.cajan_22554, C.cajan_22644, C.cajan_22709, C.cajan_22769, C.cajan_22789, C.cajan_22807,
C.cajan_22842, C.cajan_22888, C.cajan_22899, C.cajan_22914, C.cajan_22920, C.cajan_23019, C.cajan_23039, C.cajan_23103, C.cajan_23123, C.cajan_23124, C.cajan_23135, C.cajan_23145, C.cajan_23154, C.cajan_23197, C.cajan_23199, C.cajan_23214, C.cajan_23245, C.cajan_23260, C.cajan_23296, C.cajan_23307, C.cajan_23310, C.cajan_23322, C.cajan_23324, C.cajan_23391, C.cajan_23413,
C.cajan_23447, C.cajan_23453, C.cajan_23464, C.cajan_23486, C.cajan_23504, C.cajan_23506, C.cajan_23524, C.cajan_23536, C.cajan_23578, C.cajan_23647, C.cajan_23776, C.cajan_23778, C.cajan_23800, C.cajan_23809, C.cajan_23838, C.cajan_23876, C.cajan_23878, C.cajan_23951, C.cajan_23972, C.cajan_23975, C.cajan_23982, C.cajan_23992, C.cajan_24012, C.cajan_24021, C.cajan_24037,
C.cajan_24038, C.cajan_24058, C.cajan_24059, C.cajan_24060, C.cajan_24231, C.cajan_24253, C.cajan_24266, C.cajan_24273, C.cajan_24309, C.cajan_24310, C.cajan_24313, C.cajan_24500, C.cajan_24584, C.cajan_24585, C.cajan_24622, C.cajan_24653, C.cajan_24674, C.cajan_24689, C.cajan_24729, C.cajan_24764, C.cajan_24776, C.cajan_24818, C.cajan_24862, C.cajan_24896, C.cajan_24979,
C.cajan_25085, C.cajan_25148, C.cajan_25172, C.cajan_25210, C.cajan_25226, C.cajan_25248, C.cajan_25249, C.cajan_25358, C.cajan_25359, C.cajan_25433, C.cajan_25438, C.cajan_25445, C.cajan_25450, C.cajan_25459, C.cajan_25502, C.cajan_25545, C.cajan_25555, C.cajan_25574, C.cajan_25613, C.cajan_25618, C.cajan_25634, C.cajan_25697, C.cajan_25844, C.cajan_25851, C.cajan_25871,
C.cajan_26018, C.cajan_26045, C.cajan_26093, C.cajan_26095, C.cajan_26106, C.cajan_26109, C.cajan_26145, C.cajan_26153, C.cajan_26165, C.cajan_26184, C.cajan_26186, C.cajan_26187, C.cajan_26201, C.cajan_26235, C.cajan_26237, C.cajan_26241, C.cajan_26248, C.cajan_26249, C.cajan_26252, C.cajan_26288, C.cajan_26407, C.cajan_26429, C.cajan_26473, C.cajan_26497, C.cajan_26556,
C.cajan_26579, C.cajan_26591, C.cajan_26657, C.cajan_26662, C.cajan_26688, C.cajan_26812, C.cajan_26823, C.cajan_26842, C.cajan_26855, C.cajan_26924, C.cajan_26935, C.cajan_26939, C.cajan_26950, C.cajan_26959, C.cajan_27085, C.cajan_27107, C.cajan_27111, C.cajan_27224, C.cajan_27238, C.cajan_27260, C.cajan_27293, C.cajan_27309, C.cajan_27329, C.cajan_27386, C.cajan_27423,
C.cajan_27510, C.cajan_27517, C.cajan_27526, C.cajan_27616, C.cajan_27628, C.cajan_27629, C.cajan_27678, C.cajan_27772, C.cajan_27836, C.cajan_27920, C.cajan_27937, C.cajan_27950, C.cajan_27958, C.cajan_27976, C.cajan_28031, C.cajan_28045, C.cajan_28073, C.cajan_28159, C.cajan_28336, C.cajan_28518, C.cajan_28598, C.cajan_28675, C.cajan_28729, C.cajan_28730, C.cajan_28732,
C.cajan_28734, C.cajan_28843, C.cajan_28936, C.cajan_29077, C.cajan_29079, C.cajan_29084, C.cajan_29104, C.cajan_29117, C.cajan_29149, C.cajan_29152, C.cajan_29164, C.cajan_29175, C.cajan_29189, C.cajan_29211, C.cajan_29255, C.cajan_29263, C.cajan_29271, C.cajan_29308, C.cajan_29327, C.cajan_29337, C.cajan_29348, C.cajan_29389, C.cajan_29414, C.cajan_29417, C.cajan_29457,
C.cajan_29458, C.cajan_29506, C.cajan_29525, C.cajan_29561, C.cajan_29575, C.cajan_29636, C.cajan_29738, C.cajan_29771, C.cajan_29776, C.cajan_29855, C.cajan_29899, C.cajan_29912, C.cajan_29931, C.cajan_29988, C.cajan_30064, C.cajan_30080, C.cajan_30095, C.cajan_30152, C.cajan_30163, C.cajan_30244, C.cajan_30261, C.cajan_30327, C.cajan_30334, C.cajan_30410, C.cajan_30418,
C.cajan_30489, C.cajan_30491, C.cajan_30492, C.cajan_30524, C.cajan_30701, C.cajan_30709, C.cajan_30785, C.cajan_30818, C.cajan_30888, C.cajan_30917, C.cajan_30927, C.cajan_31002, C.cajan_31003, C.cajan_31051, C.cajan_31052, C.cajan_31075, C.cajan_31078, C.cajan_31228, C.cajan_31251, C.cajan_31282, C.cajan_31287, C.cajan_31291, C.cajan_31383, C.cajan_31399, C.cajan_31406,
C.cajan_31499, C.cajan_31502, C.cajan_31504, C.cajan_31552, C.cajan_31580, C.cajan_31618, C.cajan_31642, C.cajan_31650, C.cajan_31685, C.cajan_31711, C.cajan_31740, C.cajan_31754, C.cajan_31758, C.cajan_31790, C.cajan_31806, C.cajan_31809, C.cajan_31840, C.cajan_31877, C.cajan_31886, C.cajan_31969, C.cajan_31998, C.cajan_32092, C.cajan_32097, C.cajan_32222, C.cajan_32223,
C.cajan_32356, C.cajan_32501, C.cajan_32508, C.cajan_32515, C.cajan_32536, C.cajan_32801, C.cajan_32928, C.cajan_33045, C.cajan_33051, C.cajan_33162, C.cajan_33324, C.cajan_33325, C.cajan_33496, C.cajan_33511, C.cajan_33545, C.cajan_33753, C.cajan_33841, C.cajan_34027, C.cajan_34053, C.cajan_34068, C.cajan_34080, C.cajan_34102, C.cajan_34120, C.cajan_34133, C.cajan_34153,
C.cajan_34195, C.cajan_34204, C.cajan_34215, C.cajan_34280, C.cajan_34387, C.cajan_34415, C.cajan_34434, C.cajan_34441, C.cajan_34481, C.cajan_34536, C.cajan_34554, C.cajan_34564, C.cajan_34582, C.cajan_34635, C.cajan_34660, C.cajan_34682, C.cajan_34724, C.cajan_34725, C.cajan_34792, C.cajan_34818, C.cajan_34834, C.cajan_34849, C.cajan_34911, C.cajan_34954, C.cajan_34964,
C.cajan_34978, C.cajan_35023, C.cajan_35128, C.cajan_35154, C.cajan_35156, C.cajan_35219, C.cajan_35223, C.cajan_35258, C.cajan_35272, C.cajan_35274, C.cajan_35286, C.cajan_35315, C.cajan_35372, C.cajan_35404, C.cajan_35410, C.cajan_35523, C.cajan_35527, C.cajan_35546, C.cajan_35547, C.cajan_35607, C.cajan_35667, C.cajan_35697, C.cajan_35724, C.cajan_35740, C.cajan_35773,
C.cajan_35850, C.cajan_35885, C.cajan_35918, C.cajan_36068, C.cajan_36097, C.cajan_36142, C.cajan_36144, C.cajan_36226, C.cajan_36319, C.cajan_36388, C.cajan_36472, C.cajan_36489, C.cajan_36607, C.cajan_36626, C.cajan_36798, C.cajan_36831, C.cajan_36846, C.cajan_36937, C.cajan_36960, C.cajan_37007, C.cajan_37033, C.cajan_37044, C.cajan_37130, C.cajan_37141, C.cajan_37204,
C.cajan_37258, C.cajan_37295, C.cajan_37331, C.cajan_37346, C.cajan_37376, C.cajan_37478, C.cajan_37489, C.cajan_37625, C.cajan_37663, C.cajan_37703, C.cajan_37712, C.cajan_37725, C.cajan_37747, C.cajan_37778, C.cajan_37913, C.cajan_38142, C.cajan_38189, C.cajan_38211, C.cajan_38213, C.cajan_38231, C.cajan_38241, C.cajan_38292, C.cajan_38304, C.cajan_38398, C.cajan_38399,
C.cajan_38514, C.cajan_38537, C.cajan_38538, C.cajan_38693, C.cajan_38726, C.cajan_38797, C.cajan_38841, C.cajan_38846, C.cajan_38847, C.cajan_38904, C.cajan_38932, C.cajan_38933, C.cajan_38974, C.cajan_39014, C.cajan_39017, C.cajan_39023, C.cajan_39028, C.cajan_39177, C.cajan_39186, C.cajan_39212, C.cajan_39286, C.cajan_39338, C.cajan_39355, C.cajan_39374, C.cajan_39387,
C.cajan_39418, C.cajan_39447, C.cajan_39493, C.cajan_39495, C.cajan_39503, C.cajan_39554, C.cajan_39604, C.cajan_39635, C.cajan_39705, C.cajan_39724, C.cajan_39736, C.cajan_39746, C.cajan_39838, C.cajan_39839, C.cajan_39840, C.cajan_39866, C.cajan_39935, C.cajan_39982, C.cajan_40026, C.cajan_40047, C.cajan_40054, C.cajan_40067, C.cajan_40068, C.cajan_40141, C.cajan_40245,
C.cajan_40263, C.cajan_40315, C.cajan_40435, C.cajan_40453, C.cajan_40517, C.cajan_40521, C.cajan_40532, C.cajan_40540, C.cajan_40541, C.cajan_40547, C.cajan_40567, C.cajan_40673, C.cajan_40685, C.cajan_40809, C.cajan_40830, C.cajan_40876, C.cajan_40895, C.cajan_40928, C.cajan_40948, C.cajan_40974, C.cajan_41100, C.cajan_41119, C.cajan_41258, C.cajan_41260, C.cajan_41287,
C.cajan_41354, C.cajan_41392, C.cajan_41507, C.cajan_41520, C.cajan_41577, C.cajan_41624, C.cajan_41798, C.cajan_41803, C.cajan_41841, C.cajan_41891, C.cajan_41927, C.cajan_42198, C.cajan_42202, C.cajan_42315, C.cajan_42442, C.cajan_42562, C.cajan_42611, C.cajan_42638, C.cajan_42647, C.cajan_42670, C.cajan_42713, C.cajan_42718, C.cajan_42747, C.cajan_42763, C.cajan_42849,
C.cajan_42913, C.cajan_42970, C.cajan_43026, C.cajan_43031, C.cajan_43136, C.cajan_43169, C.cajan_43212, C.cajan_43229, C.cajan_43265, C.cajan_43326, C.cajan_43328, C.cajan_43404, C.cajan_43443, C.cajan_43521, C.cajan_43603, C.cajan_43655, C.cajan_43869, C.cajan_43894, C.cajan_43923, C.cajan_44052, C.cajan_44106, C.cajan_44163, C.cajan_44285, C.cajan_44320, C.cajan_44325,
C.cajan_44367, C.cajan_44437, C.cajan_44450, C.cajan_44520, C.cajan_44529, C.cajan_44544, C.cajan_44560, C.cajan_44606, C.cajan_44611, C.cajan_44780, C.cajan_44961, C.cajan_45002, C.cajan_45184, C.cajan_45332, C.cajan_45726, C.cajan_45987, C.cajan_46073, C.cajan_46092, C.cajan_46255, C.cajan_46260, C.cajan_46355, C.cajan_46413, C.cajan_46603, C.cajan_46605, C.cajan_46630,
C.cajan_46690, C.cajan_47313, C.cajan_47570, C.cajan_48183, C.cajan_48297, C.cajan_48342, C.cajan_48582
